Organism: Homo sapiens
Evidence: text mining, prediction, high-throughput screens or automatic expansion of pathway diagrams; not curated as such by hand

Text-mined or predicted regulation:
Transcription factors without a cited paper, each regulates transcription of [this gene product]: CEBPA, CTCF, E2F1, EGR1, ESR1, HNF4A, MITF, PRDM14 [PAZAR, DoRothEA confidence D]; EP300 [ENCODE-distal]; SATB1 [ReMap, DoRothEA confidence D]

Target: CCDC13
Identifier: Q8IYE1
Protein name: Coiled-coil domain-containing protein 13